# Two-component system - Sphingobium cloacae
KEGG pathway sclo02020
Organism: Sphingobium cloacae (Prokaryotes > Bacteria > Alphaproteobacteria > Sphingobium)
Genes are placed on KEGG's reference pathway by orthology. The organism may not use every step.
Only part of this genome's gene assignments is listed here.
Class: Environmental Information Processing > Signal transduction

Two-component signal transduction systems enable bacteria to sense, respond, and adapt to changes in their environment or in their intracellular state. Each two-component system consists of a sensor protein-histidine kinase (HK) and a response regulator (RR). In the prototypical two-component pathway, the sensor HK phosphorylates its own conserved His residue in response to a signal(s) in the environment. Subsequently, the phosphoryl group of HK is transferred onto a specific Asp residue on the RR. The activated RR can then effect changes in cellular physiology, often by regulating gene expression. Two-component pathways thus often enable cells to sense and respond to stimuli by inducing changes in transcription.

Interactions and regulation (reference wiring, genes placed by orthology)
  Orthophosphate is linked to SCLO_1027490 [phoR] (relation type not given).
  Potassium cation is linked to SCLO_1005600 [envZ] (relation type not given).
  Potassium cation activates SCLO_1026320 [kdpD].
  SCLO_1026320 [kdpD] activates SCLO_1026360 [kdpE] by phosphorylation.
  SCLO_1026360 [kdpE] induces expression of SCLO_1026340 [kdpB].
  Nitrogen is linked to SCLO_1006650 [glnL] and SCLO_1006670 [ntrY] (relation type not given).
  SCLO_1028540 [cheA] activates SCLO_1028570 [cheB] by phosphorylation.
  SCLO_1021490 [divK] indirectly inhibits SCLO_1023400 [cckA].
  SCLO_1023400 [cckA] activates SCLO_1005140 [chpT] by phosphorylation.
  SCLO_1005140 [chpT] inhibits SCLO_1018480 [cpdR] by phosphorylation.
  Oxygen is linked to SCLO_1002090 [fixL]/SCLO_1005510 [fixL]/SCLO_2000660 [fixL] (relation type not given).

Genes
  SCLO_1005480: cytochrome c oxidase, cbb3-type subunit I [K00404; EC 7.1.1.9]
  SCLO_1005460: cytochrome c oxidase, cbb3-type subunit III [K00406]
  SCLO_1015910: ubiquinol-cytochrome c reductase iron-sulfur subunit [K00411; EC 7.1.1.8]
  SCLO_1015890: cytochrome C [K00413]
  SCLO_1004150: cytochrome bd ubiquinol oxidase subunit I [K00425; EC 7.1.1.7]
  SCLO_1012190: cytochrome bd ubiquinol oxidase subunit I [K00425; EC 7.1.1.7]
  SCLO_1004140: cytochrome bd ubiquinol oxidase subunit II [K00426; EC 7.1.1.7]
  SCLO_1012200: cytochrome bd ubiquinol oxidase subunit II [K00426; EC 7.1.1.7]
  SCLO_1002880: MCP methyltransferase, CheR-type [K00575; EC 2.1.1.80]
  SCLO_1028580: protein-glutamate O-methyltransferase [K00575; EC 2.1.1.80]
  SCLO_1000710: acetyl-CoA acetyltransferase [K00626; EC 2.3.1.9]
  SCLO_1001480: acetyl-CoA acetyltransferase [K00626; EC 2.3.1.9]
  SCLO_1004050: acetyl-CoA acetyltransferase [K00626; EC 2.3.1.9]
  SCLO_1006420: acetyl-CoA acetyltransferase [K00626; EC 2.3.1.9]
  SCLO_1006510: acetyl-CoA C-acetyltransferase [K00626; EC 2.3.1.9]
  SCLO_1009140: acetyl-CoA acetyltransferase [K00626; EC 2.3.1.9]
  SCLO_1012590: acetyl-CoA acyltransferase [K00626; EC 2.3.1.9]
  SCLO_1028370: acetyl-CoA acetyltransferase [K00626; EC 2.3.1.9]
  SCLO_1022220: bifunctional uridylyltransferase/uridylyl-removing protein [K00990; EC 2.7.7.59]
  SCLO_1025400: alkaline phosphatase D [K01113; EC 3.1.3.1]
  SCLO_1026340: potassium-transporting ATPase subunit B [K01547; EC 7.2.2.6]
  SCLO_1006560: aldolase [K01644; EC 4.1.3.34]
  SCLO_1005070: UDP-N-acetylglucosamine 2-epimerase [K01791; EC 5.1.3.14]
  SCLO_1005150: glutamine synthetase [K01915; EC 6.3.1.2]
  SCLO_1005090: polysaccharide transporter [K01991]
  SCLO_1005320: periplasmic protein involved in polysaccharideexport [K01991]
  SCLO_1010310: polysaccharide export protein [K01991]
  SCLO_1019250: polysaccharide biosynthesis/export protein [K01991]
  SCLO_1025990: sugar transporter [K01991]
  SCLO_1028170: hypothetical protein [K01991]
  SCLO_1027500: phosphate ABC transporter substrate-binding protein [K02040]
  SCLO_1028740: Heme A synthase [K02259; EC 1.17.99.9]
  SCLO_1029050: Flp pilus assembly protein ATPase CpaE [K02282]
  SCLO_1023590: archaeal flagellar protein FlaI [K02283; EC 7.4.2.8]
  dnaA (SCLO_1000010): chromosomal replication initiator protein [K02313]
  SCLO_1020900: RNA polymerase sigma factor for flagellar operonFliA [K02405]
  SCLO_1016210: flagellin [K02406]
  SCLO_1005080: UDP-N-acetyl-D-mannosaminuronic aciddehydrogenase [K02472; EC 1.1.1.336]
  SCLO_1016280: chemotaxis MotA protein [K02556]
  SCLO_1016400: flagellar motor stator protein MotA [K02556]
  SCLO_1020090: RNA polymerase sigma-54 factor [K03092]
  SCLO_1028540: two-component system sensor kinase CheA [K03407; EC 2.7.13.3]
  SCLO_1028570: chemotaxis response regulator protein-glutamate methylesterase [K03412; EC 3.1.1.61, 3.5.1.44]
  SCLO_1031330: protease Do [K04771; EC 3.4.21.107]
  SCLO_2002050: protease [K04771; EC 3.4.21.107]
  SCLO_1028820: molybdopterin binding oxidoreductase [K07147; EC 1.8.-.-]
  SCLO_1003410: hypothetical protein [K07165]
  SCLO_1008970: anti-FecI sigma factor FecR [K07165]
  SCLO_1027490: histidine kinase [K07636; EC 2.7.13.3]
  SCLO_1005600: putative two-component histidine kinase [K07638; EC 2.7.13.3]
  SCLO_1026320: histidine kinase [K07646; EC 2.7.13.3]
  SCLO_1026360: DNA-binding response regulator [K07667]
  SCLO_1006650: signal transduction histidine kinase nitrogenspecific NtrB [K07708; EC 2.7.13.3]
  SCLO_2000360: cation transporter [K07787]
  SCLO_1005670: multidrug transporter [K07788]
  SCLO_1005680: acriflavine resistance protein B [K07789]
  SCLO_2000370: RND transporter [K07798]
  SCLO_1005660: multidrug transporter [K07799]
  SCLO_1002830: cyclic nucleotide-binding protein [K10914]
  SCLO_1016200: CheY-like response regulator [K10943]
  SCLO_1018490: C4-dicarboxylate transporter DctA [K11103]
  SCLO_1021490: CheY-like response regulator [K11443]
  SCLO_1003950: channel protein TolC [K12340]
  SCLO_1012250: FAD-dependent pyridine nucleotide-disulfideoxidoreductase [K12340]
  SCLO_1017910: type I secretion outer membrane protein TolCfamily [K12340]
  SCLO_1024060: hypothetical protein [K12340]
  SCLO_1023400: multi-sensor hybrid histidine kinase [K13587; EC 2.7.13.3]
  SCLO_1005140: histidine phosphotransferase [K13588]
  SCLO_1018480: response regulator [K13589]
  SCLO_1006670: PAS domain-containing sensor histidine kinase [K13598; EC 2.7.13.3]
  SCLO_1013510: hypothetical protein [K13816]
  SCLO_1006840: hypothetical protein [K14205; EC 2.3.2.3]
  SCLO_1028430: signal transduction histidine kinase [K14980; EC 2.7.13.3]
  SCLO_1002090: PAS domain-containing sensor histidine kinase [K14986; EC 2.7.13.3]
  SCLO_1005510: PAS domain-containing sensor histidine kinase [K14986; EC 2.7.13.3]
  SCLO_2000660: PAS domain-containing sensor histidine kinase [K14986; EC 2.7.13.3]
  SCLO_1008380: histidine kinase [K15011; EC 2.7.13.3]
  SCLO_1020550: protein tyrosine phosphatase [K25307; EC 3.1.3.48]
  SCLO_1025780: phosphotyrosine protein phosphatase [K25307; EC 3.1.3.48]
